Pathway: Taurine and hypotaurine metabolism - Streptomyces aureoverticillatus
KEGG pathway saov00430
Organism: Streptomyces aureoverticillatus (Prokaryotes > Bacteria > Actinomycetota > Streptomyces)
Projected from a reference pathway through KEGG orthologs, so not all of it need apply to this organism.
Class: Metabolism > Metabolism of other amino acids

## Phosphate acetyltransferase-acetate kinase pathway, acetyl-CoA => acetate (module M00579, complete in this genome)
1) Acetyl-CoA <=> Acetyl phosphate. Acetyl-CoA + Orthophosphate <=> CoA + Acetyl phosphate (R00230, EC 2.3.1.8). Catalysed by phosphate acetyltransferase: pta (G3H79_10830).
2) Acetyl phosphate <=> Acetate. ATP + Acetate <=> ADP + Acetyl phosphate (R00315, EC 2.7.2.1). Catalysed by acetate kinase: G3H79_10835.

## Further reactions
  L-Cysteate => Taurine. L-Cysteate <=> Taurine + CO2 (R01682, EC 4.1.1.15). Catalysed by glutamate decarboxylase: G3H79_16175.
  2-Oxoglutarate + Taurine => L-Glutamate + Sulfoacetaldehyde. Taurine + 2-Oxoglutarate <=> Sulfoacetaldehyde + L-Glutamate (R01684, EC 2.6.1.55). Catalysed by taurine---2-oxoglutarate transaminase: G3H79_16935.
  L-Glutamate => 2-Oxoglutarate. L-Glutamate + NAD+ + H2O <=> 2-Oxoglutarate + Ammonia + NADH + H+ (R00243, EC 1.4.1.2). Catalysed by glutamate dehydrogenase: G3H79_22690.
  Taurine => 5-L-Glutamyl-taurine. (5-L-Glutamyl)-peptide + Taurine <=> Peptide + 5-L-Glutamyl-taurine (R01687, EC 2.3.2.2). Catalysed by gamma-glutamyltranspeptidase / glutathione hydrolase: G3H79_06095, ggt (G3H79_06230).
  Taurine => Aminoacetaldehyde + Sulfite. Taurine + 2-Oxoglutarate + Oxygen <=> Sulfite + Aminoacetaldehyde + Succinate + CO2 (R05320, EC 1.14.11.17). Catalysed by taurine dioxygenase: G3H79_33080.
  L-Alanine <=> Pyruvate. L-Alanine + NAD+ + H2O <=> Pyruvate + Ammonia + NADH + H+ (R00396, EC 1.4.1.1). Catalysed by alanine dehydrogenase: ald (G3H79_29625).
  3-Sulfino-L-alanine => Hypotaurine. 3-Sulfino-L-alanine <=> Hypotaurine + CO2 (R02466, EC 4.1.1.15). Catalysed by glutamate decarboxylase: G3H79_16175.

## Compounds on the reference map, across all species
Pyruvate; Acetyl-CoA; L-Glutamate; 2-Oxoglutarate; Acetate; L-Alanine; Acetaldehyde; Sulfite; L-Cysteine; Acetyl phosphate; Taurine; L-Cysteate; Hypotaurine; Sulfoacetaldehyde; 3-Sulfino-L-alanine; Cysteamine; Taurocyamine; N-Phosphotaurocyamine; Taurocholate; 2-Hydroxyethanesulfonate; 5-L-Glutamyl-taurine; Aminoacetaldehyde; Sulfoacetate; Sulfoacetyl-CoA

## Modules complete in this genome
  Phosphate acetyltransferase-acetate kinase pathway, acetyl-CoA => acetate (M00579)

## Related pathways
  Cysteine and methionine metabolism; Cyanoamino acid metabolism; Glutathione metabolism; Pyruvate metabolism; Sulfur metabolism
